L-histidine biosynthesis in Gilliamella bombicola

Class: Amino-acid biosynthesis. Proteins placed by automatic annotation (unreviewed entries).

Sub-pathway: L-histidine from 5-phospho-alpha-D-ribose 1-diphosphate
Step 1 of 9: ATP phosphoribosyltransferase (EC 2.4.2.17). Genes: hisG (GA0061081_102315, A0A1C4AA73)
  1-(5-phospho-beta-D-ribosyl)-ATP + diphosphate = 5-phospho-alpha-D-ribose 1-diphosphate + ATP [RHEA:18473]
Step 3 of 9: phosphoribosyl-AMP cyclohydrolase (EC 3.5.4.19); phosphoribosyl-ATP diphosphatase (EC 3.6.1.31). Genes: hisI (GA0061081_102322, A0A1C4AB23)
  1-(5-phospho-beta-D-ribosyl)-5'-AMP + H2O = 1-(5-phospho-beta-D-ribosyl)-5-[(5-phospho-beta-D-ribosylamino)methylideneamino]imidazole-4-carboxamide [RHEA:20049]
  1-(5-phospho-beta-D-ribosyl)-ATP + H2O = 1-(5-phospho-beta-D-ribosyl)-5'-AMP + diphosphate + H(+) [RHEA:22828]
Step 4 of 9: 1-(5-phosphoribosyl)-5-[(5-phosphoribosylamino)methylideneamino]imidazole-4-carboxamide isomerase (EC 5.3.1.16). Genes: hisA (GA0061081_102320, A0A1C4AAE9)
  1-(5-phospho-beta-D-ribosyl)-5-[(5-phospho-beta-D-ribosylamino)methylideneamino]imidazole-4-carboxamide = 5-[(5-phospho-1-deoxy-D-ribulos-1-ylimino)methylamino]-1-(5-phospho-beta-D-ribosyl)imidazole-4-carboxamide [RHEA:15469]
Step 5 of 9: imidazole glycerol-phosphate synthase (EC 4.3.2.10). Genes: hisF (GA0061081_102321, A0A1C4AAY5)
  5-[(5-phospho-1-deoxy-D-ribulos-1-ylimino)methylamino]-1-(5-phospho-beta-D-ribosyl)imidazole-4-carboxamide + L-glutamine = D-erythro-1-(imidazol-4-yl)glycerol 3-phosphate + 5-amino-1-(5-phospho-beta-D-ribosyl)imidazole-4-carboxamide + L-glutamate + H(+) [RHEA:24793]
Step 5 of 9: imidazole glycerol-phosphate synthase (EC 4.3.2.10); glutaminase (EC 3.5.1.2). Genes: hisH (GA0061081_102319, A0A1C4AAH8)
  5-[(5-phospho-1-deoxy-D-ribulos-1-ylimino)methylamino]-1-(5-phospho-beta-D-ribosyl)imidazole-4-carboxamide + L-glutamine = D-erythro-1-(imidazol-4-yl)glycerol 3-phosphate + 5-amino-1-(5-phospho-beta-D-ribosyl)imidazole-4-carboxamide + L-glutamate + H(+) [RHEA:24793]
  L-glutamine + H2O = L-glutamate + NH4(+) [RHEA:15889]
Step 6 of 9: imidazoleglycerol-phosphate dehydratase (EC 4.2.1.19); histidinol-phosphatase (EC 3.1.3.15). Genes: hisB (GA0061081_102318, A0A1C4AAN0)
  D-erythro-1-(imidazol-4-yl)glycerol 3-phosphate = 3-(imidazol-4-yl)-2-oxopropyl phosphate + H2O [RHEA:11040]
  L-histidinol phosphate + H2O = L-histidinol + phosphate [RHEA:14465]
Step 7 of 9: histidinol-phosphate transaminase (EC 2.6.1.9). Genes: hisC (GA0061081_102317, A0A1C4AAB8)
  L-histidinol phosphate + 2-oxoglutarate = 3-(imidazol-4-yl)-2-oxopropyl phosphate + L-glutamate [RHEA:23744]
Step 9 of 9: histidinol dehydrogenase (EC 1.1.1.23). Genes: hisD (GA0061081_102316, A0A1C4AA81)
  L-histidinol + 2 NAD(+) + H2O = L-histidine + 2 NADH + 3 H(+) [RHEA:20641]
